Protein homeostasis > autophagy > phagophore expansion > ATG12-ATG5-ATG16 conjugation system > ubiquitin-fold protein (ATG12)
Selaginella moellendorffii, MapMan bin assignment (PLAZA 5.0)

Identifier: 19.3.3.3.1
Parent bin: Protein homeostasis > autophagy > phagophore expansion > ATG12-ATG5-ATG16 conjugation system

Genes assigned to this bin (1):
- SMO364G0450
